KBase model GCF_000186985.1, a genome-scale metabolic model of Mycoplasma haemofelis Ohio2: subsystems with one or two reactions
The model file names no subsystems; reactions are grouped by the subsystem or pathway that their identifiers have in BiGG, VMH, KEGG or MetaCyc, so a group may be only a fragment of its pathway.

Methane metabolism
1. ATP:D-fructose-6-phosphate 1-phosphotransferase (rxn00545_c0), EC 2.7.1.11
   ATP + D-fructose-6-phosphate <-> ADP + H+ + D-fructose-1,6-bisphosphate  (cytosol)
   Genes: MHF_RS06340 and MHF_RS07550
2. D-fructose-1,6-bisphosphate D-glyceraldehyde-3-phosphate-lyase (glycerone-phosphate-forming) (rxn00786_c0), EC 4.1.2.13
   D-fructose-1,6-bisphosphate <-> Glycerone-phosphate + Glyceraldehyde3-phosphate  (cytosol)
   Genes: MHF_RS00260

(aminomethyl)phosphonate degradation
1. diphosphate phosphohydrolase (rxn00001_c0), EC 3.6.1.1
   H2O + PPi -> 2 Phosphate + H+  (cytosol)
   Genes: MHF_RS03710

Vitamin B6 metabolism
1. D-erythrose 4-phosphate:NAD+ oxidoreductase (rxn01331_c0), EC 1.2.1.72
   H2O + NAD + D-Erythrose4-phosphate -> NADH + 2 H+ + 4-Phosphoerythronate  (cytosol)
   Genes: MHF_RS01340
2. Pyridoxal 5-phosphate synthase (rxn05144_c0)
   L-Glutamine + Glyceraldehyde3-phosphate + D-Ribulose5-phosphate -> 3 H2O + Phosphate + Pyridoxal phosphate + L-Glutamate + H+  (cytosol)

Transport, Vacuolar
1. H2Ot5 (rxn05319_c0)
   H2O [cytosol] -> H2O [extracellular space]

Inorganic Ion Transport and Metabolism
1. phosphate-transporting ATPase (rxn05145_c0), EC 3.6.3.27, 3.A.1.7.-, 7.3.2.1
   H2O [cytosol] + ATP [cytosol] + Phosphate [extracellular space] <-> ADP [cytosol] + 2 Phosphate [cytosol] + H+ [cytosol]
   Genes: MHF_RS05725 and MHF_RS05730
2. ATP phosphohydrolase (ferric-ion-transporting) (rxn05195_c0), EC 3.6.3.30, 7.2.2.e
   H2O [cytosol] + ATP [cytosol] + fe3 [extracellular space] -> ADP [cytosol] + Phosphate [cytosol] + H+ [cytosol] + fe3 [cytosol]

Carbon fixation in photosynthetic organisms
1. Sedoheptulose 1,7-bisphosphate D-glyceraldehyde-3-phosphate-lyase (rxn01334_c0), EC 4.1.2.-, 4.1.2.13
   Sedoheptulose 1,7-bisphosphate <-> Glycerone-phosphate + D-Erythrose4-phosphate  (cytosol)
   Genes: MHF_RS00260
2. D-fructose-6-phosphate D-erythrose-4-phosphate-lyase (adding phosphate; acetyl-phosphate-forming) (rxn00548_c0), EC 4.1.2.22
   Phosphate + D-fructose-6-phosphate -> H2O + Acetylphosphate + D-Erythrose4-phosphate  (cytosol)

Galactose metabolism
1. ATP:D-tagatose-6-phosphate 1-phosphotransferase (rxn02314_c0), EC 2.7.1.11, 2.7.1.144, 2.7.1.56
   ATP + D-Tagatose 6-phosphate <-> ADP + H+ + D-Tagatose 1,6-biphosphate  (cytosol)
   Genes: MHF_RS06340 and MHF_RS07550

superoxide radicals degradation
1. Superoxide:superoxide oxidoreductase (rxn00206_c0), EC 1.15.1.1
   2 H+ + 2 O2- -> O2 + H2O2  (cytosol)
   Genes: MHF_RS00180

Lysine degradation
1. 6-Amino-2-oxohexanoate cyclation (rxn02916_c0)
   2-Oxo-6-aminocaproate -> H2O + H+ + delta1-Piperideine-2-carboxylate  (cytosol)

Fructose and mannose metabolism
1. D-Fructose 1-phosphate D-glyceraldehyde-3-phosphate-lyase (rxn01870_c0), EC 4.1.2.13
   D-fructose-1-phosphate <-> Glycerone-phosphate + D-Glyceraldehyde  (cytosol)
   Genes: MHF_RS00260

Glutathione metabolism
1. L-cysteinylglycine dipeptidase (rxn00650_c0), EC 3.4.11.1, 3.4.11.2, 3.4.11.23
   H2O + Cys-Gly <-> Glycine + L-Cysteine  (cytosol)
   Genes: MHF_RS07380 or MHF_RS05715
2. glutathione gamma-glutamylaminopeptidase (rxn00350_c0), EC 2.3.2.2, 3.4.19.13
   L-Glutamate + Cys-Gly -> H2O + GSH  (cytosol)

ATP biosynthesis
1. F(1)-ATPase (rxn10042_c0), EC 3.6.3.14, 7.1.2.2
   ADP [cytosol] + Phosphate [cytosol] + 4 H+ [extracellular space] <-> H2O [cytosol] + ATP [cytosol] + 3 H+ [cytosol]
   Genes: MHF_RS00730 and MHF_RS00740 and MHF_RS00735

Glycerolipid metabolism
1. ATP:glycerol 3-phosphotransferase (rxn00615_c0), EC 2.7.1.30
   ATP + Glycerol <-> ADP + H+ + Glycerol-3-phosphate  (cytosol)
   Genes: MHF_RS07690

Channel-type facilitator
1. potassium transport out via proton antiport (rxn05596_c0), EC 2.A.37.-.-
   H+ [extracellular space] + K+ [cytosol] <-> H+ [cytosol] + K+ [extracellular space]
   Genes: MHF_RS00275

Nucleotide Metabolism
1. adenylate kinase (Inorganic triphosphate) (rxn10052_c0)
   AMP + Triphosphate <-> ADP + PPi  (cytosol)
   Genes: MHF_RS07390

sedoheptulose bisphosphate bypass
1. ATP:Sedoheptulose 7-phosphate 1-phosphotransferase (rxn01343_c0), EC 2.7.1.11
   ATP + Sedoheptulose7-phosphate <-> ADP + H+ + Sedoheptulose 1,7-bisphosphate  (cytosol)
   Genes: MHF_RS06340 and MHF_RS07550

Tyrosine metabolism
1. L-tyrosine phenol-lyase (deaminating; pyruvate-forming) (rxn00521_c0), EC 4.1.99.2
   NH3 + Pyruvate + Phenol -> H2O + L-Tyrosine  (cytosol)

Phenylalanine, tyrosine and tryptophan biosynthesis
1. Chorismate pyruvatemutase (rxn01256_c0), EC 5.4.99.5
   Chorismate -> Prephenate  (cytosol)
2. prephenate hydro-lyase (decarboxylating; phenylpyruvate-forming) (rxn01000_c0), EC 4.2.1.51, 4.2.1.91
   H+ + Prephenate -> H2O + CO2 + Phenylpyruvate  (cytosol)

Central Metabolism
1. 2-oxoglutarate synthase (rev) (rxn05939_c0), EC 1.2.7.3
   CO2 + H+ + Succinyl-CoA + Reducedferredoxin -> CoA + 2-Oxoglutarate + Oxidizedferredoxin  (cytosol)

Phenylalanine metabolism
1. L-phenylalanine:NAD+ oxidoreductase (deaminating) (rxn00487_c0), EC 1.4.1.20
   NADH + NH3 + H+ + Phenylpyruvate -> H2O + NAD + L-Phenylalanine  (cytosol)
2. L-phenylalanine ammonia-lyase (trans-cinnamate-forming) (rxn00495_c0), EC 4.3.1.24, 4.3.1.25, 4.3.1.5
   NH3 + (E)-Cinnamate -> L-Phenylalanine  (cytosol)

Valine, leucine, and isoleucine metabolism
1. 3-isopropylmalate dehydrogenase (rxn13022_c0)
   NAD + 2-Isopropylmalate -> NADH + CO2 + 4MOP  (cytosol)
2. acyl-CoA dehydrogenase (isovaleryl-CoA) (rxn13659_c0), EC 1.3.99.10
   NADH + H+ + Dimethylacryloyl-CoA -> NAD + Isovaleryl-CoA  (cytosol)

Cell Envelope Biosynthesis
1. fatty-acyl-ACP hydrolase (rxn08435_c0), EC 3.1.2.14
   ACP + tetradecenoate -> H2O + Tetradecenoyl-ACP  (cytosol)

L-lysine biosynthesis I
1. L-Aspartate-4-semialdehyde hydro-lyase (adding pyruvate and cyclizing) (rxn01644_c0), EC 4.2.1.52
   Pyruvate + L-Aspartate4-semialdehyde -> 2 H2O + H+ + Dihydrodipicolinate  (cytosol)

Citric Acid Cycle
1. fumarate reductase (rxn08528_c0), EC 1.3.99.1
   Fumarate + 2-Demethylmenaquinol 8 -> Succinate + 2-Demethylmenaquinone 8  (cytosol)

Pentose and glucuronate interconversions
1. 2,5-dioxopentanoate:NADP+ 5-oxidoreductase (rxn00196_c0), EC 1.2.1.26, 1.2.1.3
   H2O + NADP + 2,5-Dioxopentanoate -> NADPH + 2-Oxoglutarate + 2 H+  (cytosol)
2. ATP:D-ribulose 5-phosphotransferase (rxn01114_c0), EC 2.7.1.16, 2.7.1.47
   ADP + H+ + D-Ribulose5-phosphate -> ATP + D-Ribulose  (cytosol)

trehalose biosynthesis I
1. UDPglucose:D-glucose-6-phosphate 1-alpha-D-glucosyltransferase (rxn00605_c0), EC 2.4.1.15
   UDP + Trehalose 6-phosphate -> UDP-glucose + D-glucose-6-phosphate  (cytosol)

Caffeine metabolism
1. rxn07760 (rxn07760_c0), EC 1.13.12.-
   H2O + NADP + Formaldehyde + XAN -> NADPH + O2 + H+ + 1-Methylxanthine  (cytosol)
2. rxn07766 (rxn07766_c0), EC 1.13.12.-
   H2O + NADP + Formaldehyde + 1-Methylxanthine -> NADPH + O2 + H+ + Theophylline  (cytosol)

Cofactor Metabolism
1. 2-succinyl-6-hydroxy-2,4-cyclohexadiene-1-carboxylate synthase (rxn10626_c0)
   4-Oxobutanoate + Isochorismate -> Pyruvate + SHCHC  (cytosol)

Transport, extracellular
1. calcium transport in/out via proton antiporter (rxn05514_c0), EC 2.A.19.-.-
   Ca2+ [extracellular space] + H+ [cytosol] -> Ca2+ [cytosol] + H+ [extracellular space]

Sulfur metabolism
1. L-homocysteine hydrogen-sulfide-lyase (deaminating; 2-oxobutanoate-forming) (rxn00949_c0), EC 4.4.1.2
   NH3 + H+ + 2-Oxobutyrate + H2S -> H2O + Homocysteine  (cytosol)
2. Sulfite:ferricytochrome-c oxidoreductase (rxn00378_c0), EC 1.8.2.1
   Sulfate + 3 H+ + 2 Cytochrome c2+ -> H2O + Sulfite + 2 Cytochrome c3+  (cytosol)

Synthesis and degradation of ketone bodies
1. succinyl-CoA:acetoacetate CoA-transferase (rxn00290_c0), EC 2.8.3.5
   Succinate + Acetoacetyl-CoA -> Succinyl-CoA + Acetoacetate  (cytosol)
2. (S)-3-hydroxy-3-methylglutaryl-CoA acetoacetate-lyase (acetyl-CoA-forming) (rxn00991_c0), EC 4.1.3.4
   Acetyl-CoA + Acetoacetate -> HMG-CoA  (cytosol)

superpathway of chorismate metabolism
1. GTP 7,8-8,9-dihydrolase (rxn00299_c0), EC 3.5.4.16
   H2O + GTP -> Formate + H+ + 7,8-Dihydroneopterin 3'-triphosphate  (cytosol)
2. 1,4-dihydroxy-2-naphthoate octaprenyltransferase (rxn08333_c0), EC 2.5.1.74
   1-4-Dihydroxy-2-naphthoate + Farnesylfarnesylgeraniol -> CO2 + PPi + 2-Demethylmenaquinol 8  (cytosol)

Starch and sucrose metabolism
1. alpha,alpha-Trehalose-6-phosphate phosphoglucohydrolase (rxn00606_c0), EC 3.2.1.122, 3.2.1.93
   D-Glucose + D-glucose-6-phosphate -> H2O + Trehalose 6-phosphate  (cytosol)

Nucleotide Salvage Pathway
1. GTP diphosphohydrolase (rxn10791_c0)
   2 Phosphate + 3 H+ + GMP -> 2 H2O + GTP  (cytosol)

Transport, Outer Membrane
1. copper transport out via proton antiport (rxn08275_c0)
   Cu2+ [extracellular space] + H+ [cytosol] -> Cu2+ [cytosol] + H+ [extracellular space]

Threonine and Lysine Metabolism
1. diaminopimelate dehydrogenase (rxn10484_c0)
   NADPH + NH3 + 2 H+ + tetrahydrodipicolinate -> NADP + meso-2,6-Diaminopimelate  (cytosol)

superpathway of purine nucleotides de novo biosynthesis II
1. glycinamide ribonucleotide transformylase (rxn04783_c0), EC 2.1.2.-
   ATP + Formate + GAR -> ADP + Phosphate + H+ + N-Formyl-GAR  (cytosol)

superpathway of purines degradation in plants
1. Guanosine aminohydrolase (rxn01547_c0), EC 3.5.4.15
   NH3 + Xanthosine -> H2O + H+ + Guanosine  (cytosol)

Citrate cycle (TCA cycle)
1. (S)-malate hydro-lyase (fumarate-forming) (rxn00799_c0), EC 4.2.1.2
   L-Malate -> H2O + Fumarate  (cytosol)
2. Pyruvate:carbon-dioxide ligase (ADP-forming) (rxn00250_c0), EC 6.4.1.1
   ATP + Pyruvate + H2CO3 -> ADP + Phosphate + Oxaloacetate + H+  (cytosol)

Teichoic acid biosynthesis
1. trans-hexaprenyltranstransferase (rxn03891_c0), EC 2.5.1.-, 2.5.1.30
   Isopentenyldiphosphate + all-trans-Hexaprenyl diphosphate -> PPi + H+ + all-trans-Heptaprenyl diphosphate  (cytosol)

superpathway of branched chain amino acid biosynthesis
1. ketol-acid reductoisomerase (2-Acetolactate) (rxn08764_c0), EC 1.1.1.86
   NADPH + H+ + 2-Aceto-2-hydroxybutanoate -> NADP + 2,3-Dihydroxy-3-methylvalerate  (cytosol)

Aminobenzoate degradation
1. Anthranilate,NADPH:oxygen oxidoreductase (1,2-hydroxylating, deaminating, decarboxylating) (rxn00595_c0), EC 1.14.12.1
   NADP + CO2 + NH3 + Catechol -> NADPH + O2 + 3 H+ + Anthranilate  (cytosol)
2. phenol,NADPH:oxogen oxidoreductase (2-hydroxylating) (rxn00586_c0), EC 1.14.13.7
   H2O + NADP + Catechol -> NADPH + O2 + H+ + Phenol  (cytosol)

D-Alanine metabolism
1. D-AlanineD-Alanine ligase (ADP-forming) (rxn00851_c0), EC 6.3.2.4
   ATP + 2 D-Alanine -> ADP + Phosphate + H+ + Ala-Ala  (cytosol)

UTP and CTP dephosphorylation II
1. ATP diphosphohydrolase (phosphate-forming) (rxn13414_c0), EC 3.6.1.5
   2 Phosphate + 3 H+ + UMP -> 2 H2O + UTP  (cytosol)

L-proline biosynthesis II (from arginine)
1. L-Citrulline N5-carbamoyldihydrolase (rxn00465_c0), EC 3.5.1.20
   CO2 + NH3 + Ornithine -> H2O + 2 H+ + Citrulline  (cytosol)

Nucleotides and nucleic acids
1. uricase (rxn09370_c0), EC 1.7.3.3
   CO2 + H2O2 + H+ + Allantoin -> 2 H2O + O2 + Urate  (cytosol)

superpathway of phospholipid biosynthesis I (bacteria)
1. acyl-CoA:sn-glycerol-3-phosphate 1-O-acyltransferase (rxn10204_c0), EC 2.3.1.15
   Glycerol-3-phosphate + strcoa -> CoA + 1-octadecanoyl-sn-glycerol 3-phosphate  (cytosol)

Fatty acid synthesis
1. Fatty acid biosynthesis (n-C18:0) (rxn10954_c0)
   8 H2O + 16 NADP + 7 CO2 + 7 ACP + Octadecanoyl-ACP -> 16 NADPH + 15 H+ + Acetoacetyl-ACP + 7 Malonyl-acyl-carrierprotein-  (cytosol)

Fatty Acid Metabolism
1. stearoyl-CoA desaturase (n-C18:0CoA -> n-C18:1CoA) (rxn09458_c0)
   2 H2O + NADP + Octadecenoyl-CoA -> NADPH + O2 + 2 H+ + strcoa  (cytosol)

D-arabinose degradation II
1. D-arabinose aldose-ketose-isomerase (rxn01152_c0), EC 5.3.1.3
   D-Ribulose -> D-Arabinose  (cytosol)

Lipid A-core biosynthesis (E. coli K-12)
1. heptosyltransferase I (LPS core synthesis) (rxn08710_c0), EC 2.4.-.-
   3 H+ + kdo2-lipid a + ADP-L-glycero-D-manno-heptose -> ADP + heptosyl-kdo2-lipidA  (cytosol)
2. heptosyltransferase II (LPS core synthesis) (rxn08711_c0), EC 2.-.-.-
   ADP-L-glycero-D-manno-heptose + heptosyl-kdo2-lipidA -> ADP + heptosyl-heptosyl-kdo2-lipidA  (cytosol)

L-malate degradation I
1. malolactic enzyme (rxn11132_c0), EC 4.1.1.101
   CO2 + L-Lactate -> H+ + L-Malate  (cytosol)

hydrogen oxidation II (aerobic, NAD)
1. Hydrogen:NAD+ oxidoreductase (rxn05887_c0), EC 1.12.1.2, 1.12.1.5
   NADH + H+ -> NAD + H2  (cytosol)

long-chain fatty acid activation
1. acyl-coenzyme A ligase (rxn09449_c0), EC 6.2.1.3
   PPi + AMP + H+ + strcoa -> ATP + CoA + ocdca  (cytosol)

mixed acid fermentation
1. Formate-hydrogen lyase (rxn08518_c0)
   Formate + H+ -> CO2 + H2  (cytosol)

Fatty acid activation
1. fatty-acid--CoA ligase (octadecenoate) (rxn09448_c0)
   PPi + AMP + Octadecenoyl-CoA -> ATP + CoA + octadecenoate  (cytosol)

Chloroalkane and chloroalkene degradation
1. Formaldehyde:NAD+ oxidoreductase (rxn00429_c0), EC 1.2.1.46
   NADH + Formate + 2 H+ -> H2O + NAD + Formaldehyde  (cytosol)

Taurine and hypotaurine metabolism
1. ATP:acetate phosphotransferase (rxn00225_c0), EC 2.7.2.1, 2.7.2.15
   ADP + Acetylphosphate -> ATP + Acetate  (cytosol)

Xylene degradation
1. propanal:NAD+ oxidoreductase (CoA-acylating) (rxn09944_c0), EC 1.2.1.-, 1.2.1.87
   NAD + CoA + Propanal -> NADH + H+ + Propionyl-CoA  (cytosol)